Tricarboxylic acid cycle in Scedosporium apiospermum

Class: Carbohydrate metabolism. Proteins placed by automatic annotation (unreviewed entries).

Sub-pathway: succinate from succinyl-CoA (ligase route)
Step 1 of 1: succinate--CoA ligase (ADP-forming) (EC 6.2.1.5). Genes: SAPIO_CDS6680 (A0A084G3F8), SAPIO_CDS0595 (A0A084GG39), SAPIO_CDS0448 (A0A084GH11)
  succinate + ATP + CoA = succinyl-CoA + ADP + phosphate [RHEA:17661]

Sub-pathway: fumarate from succinate (eukaryal route)
Step 1 of 1: succinate dehydrogenase (EC 1.3.5.1). Genes: SAPIO_CDS3309 (A0A084GAH2), SAPIO_CDS0798 (A0A084GGK4)
  a quinone + succinate = fumarate + a quinol [RHEA:40523]

Not placed at a step:
Other members. Genes: SAPIO_CDS6894 (A0A084G300), SAPIO_CDS0594 (A0A084GG38)
